DTTP biosynthesis in Zygosaccharomyces mellis

Class: Pyrimidine metabolism. Proteins placed by automatic annotation (unreviewed entries).

Member: thymidylate synthase (EC 2.1.1.45). Genes: TMP1 (ZYGM_004615, A0A4C2E7M9)
  dUMP + (6R)-5,10-methylene-5,6,7,8-tetrahydrofolate = 7,8-dihydrofolate + dTMP [RHEA:12104]
